Exchange and demand reactions in Pseudorhizobium pelagicum R1 200B4
Subsystem of EMBL GEMs Pseudorhizobium pelagicum R1 200B4, a genome-scale metabolic model of Pseudorhizobium pelagicum R1 200B4. It holds 179 reactions.

Boundary reactions, extracellular space, both ways: D-Glucose; H2O; 2',3'-Cyclic AMP; 2',3'-Cyclic CMP; 2',3'-Cyclic GMP; 2',3'-Cyclic UMP; 2-Dehydro-D-gluconate; H+; 2-Phosphoglycolate; 3,4-Dihydroxy-trans-cinnamate; L-Leucine; 3'-AMP; 3'-cmp; 3'-GMP; 3 Hydroxyphenylacetic acid; 3-Methylbutanoic acid; 3'-UMP; L-Alanine; Chloride; Dextrin; L-Arabinose; Acetoacetate; Acetaldehyde; Acetate; Choline; Phosphate; Ammonium; Agmatine; D-Alanine; L-Glutamine; Glycine; Cys-Gly; Maltose; D Arabinose; Fe3+; L-Lysine; L-Aspartate; Arsenite; Arsenate; Potassium; L-Proline; Cellobiose; Methanol; Alpha Methyl D glucoside; Beta Methylglucoside; Butanesulfonate; Butanesulfonate; Butyrate (n-C4:0); Benzyl alcohol; Benzoate; Calcium; Catechol; Choline sulfate; Citrate; Magnesium; Mn2+; Co2+; Zinc; Succinate; Formate; Oxalate; CO2; Coenzyme A; Coniferol; Cu2+; Cu+; Cyanate; O2; L-Glutamate; Diacetyl; Decanoate (n-C10:0); Dodecanoate (n-C12:0); Dihydroxyacetone; 1-deoxy-D-xylulose; Hexadecanoate (n-C16:0); Hexadecenoate (n-C16:1); Octadecanoate (n-C18:0); Octadecenoate (n-C18:1); Tetradecanoate (n-C14:0); Ethanolamine; Ethanesulfonate; Ethanesulfonate; Ethanol; H2; Fe2+; Enterochelin; Fe-enterobactin; Folate; D-Fructose; Sn-Glycero-3-phosphocholine; Sn-Glycero-3-phospho-1-inositol; Glycerophosphoserine; D-Galactonate; D Galactarate; D-Galactarate; Reduced glutathione; D-Gluconate; D-Glucuronate; Glycerol 3-phosphate; Glycine betaine; Glycerol 2-phosphate; Glycerol; Guanosine; Guanine; Hydrogen sulfide; 3-hydroxycinnamic acid; Hexanesulfonate; L-Histidine; 4-Hydroxyphenylacetate; 3-(3-hydroxy-phenyl)propionate; Hypoxanthine; Taurine; Isobutyrate; L-Isoleucine; Myo-Inositol; Isethionic acid; Isethionate; KDO(2)-lipid IV(A); Lactose; L-Lactate; D-Malate; Maltoheptaose; D-Mannose 6-phosphate; Mannotetraose; Two linked disacharide pentapeptide murein units (uncrosslinked, middle of chain); Two disacharide linked murein units, pentapeptide crosslinked tetrapeptide (A2pm->D-ala) (middle of chain); Three disacharide linked murein units (pentapeptide crosslinked tetrapeptide (A2pm->D-ala) tetrapeptide corsslinked tetrapeptide (A2pm->D-ala)) (middle of chain); Two disacharide linked murein units, tetrapeptide corsslinked tetrapeptide (A2pm->D-ala) (middle of chain); Three disacharide linked murein units (tetrapeptide crosslinked tetrapeptide (A2pm->D-ala) & tetrapeptide corsslinked tetrapeptide (A2pm->D-ala)) (middle of chain); Two linked disacharide pentapeptide and tetrapeptide murein units (uncrosslinked, middle of chain); Two linked disacharide tetrapeptide murein units (uncrosslinked, middle of chain); Two linked disacharide tetrapeptide and tripeptide murein units (uncrosslinked, middle of chain); Two linked disacharide pentapeptide and tripeptide murein units (uncrosslinked, middle of chain); L-Methionine; Molybdate; Methanesulfonate; Nicotinate; NMN; Nitrite; Nitrate; Uridine; Undecaprenyl diphosphate galactose-rhamnose-mannose-abequose-acetyl; Octanoate (n-C8:0); (R)-Pantothenate; Propionate (n-C3:0); Phenylpropanoate; L-Prolinylglycine; Putrescine; Pyruvate; Sulfate.

Boundary reactions, extracellular space, both ways: L-Valine; Ribitol; Spermidine; D-Ribose; Salmochelin-S4-Fe-III; Salmochelin-S4; D-Sorbitol; Sulfite; Sulfur; Sucrose; Sulfoacetate; Sulfoacetate; Trans 4 Hydroxycinnamate; L-tartrate; Thiamin; Trimethylamine; Trimethylamine N-oxide; Toluene; Trehalose; Thiosulfate; Tetradecenoate (n-C14:1); Vanillate; D-Xylose.

Boundary reactions, cytosol, leaves the system: 2-Octaprenyl-6-hydroxyphenol; 5'-deoxyribose; Heme O; Lipoate (protein bound); Molybdate; Siroheme.